MapMan bin: Protein biosynthesis > ribosome biogenesis > large ribosomal subunit (LSU) > LSU processome > pre-60S ribosomal subunit nuclear assembly > assembly factor (SSF1)
Species: Salvia bowleyana
Database: MapMan bin assignment (PLAZA 5.0)
Identifier: 17.1.2.2.1.1
Parent bin: Protein biosynthesis > ribosome biogenesis > large ribosomal subunit (LSU) > LSU processome > pre-60S ribosomal subunit nuclear assembly

Genes assigned to this bin (1):
- SalBow3G1002
